Organism: Anaerococcus lactolyticus ATCC 51172. Proteins placed by automatic annotation (unreviewed entries).

Sub-pathway: D-glyceraldehyde 3-phosphate and acetaldehyde from 2-deoxy-alpha-D-ribose 1-phosphate
Step 2 of 2: deoxyribose-phosphate aldolase (EC 4.1.2.4). Genes: deoC (HMPREF0072_0896, C2BEX6), deoC (HMPREF0072_0957, C2BF37)
  2-deoxy-D-ribose 5-phosphate = D-glyceraldehyde 3-phosphate + acetaldehyde [RHEA:12821]

Pathway: 2-deoxy-D-ribose 1-phosphate degradation (carbohydrate degradation) in Anaerococcus lactolyticus ATCC 51172.
